Thiamine metabolism - Microbacterium schleiferi
KEGG pathway msf00730
Organism: Microbacterium schleiferi (Prokaryotes > Bacteria > Actinomycetota > Microbacterium)
The steps and any description are KEGG's general ones. This genome's genes are matched to them by orthology.
Class: Metabolism > Metabolism of cofactors and vitamins

Reactions:
- Thiamin diphosphate => Thiamin triphosphate. Thiamin diphosphate + ADP <=> Thiamin triphosphate + AMP (R11319, EC 2.7.4.3). Catalysed by adenylate kinase: IT882_02030.
- [Enzyme]-cysteine + L-Cysteine => [Enzyme]-S-sulfanylcysteine. [Enzyme]-cysteine + L-Cysteine <=> [Enzyme]-S-sulfanylcysteine + L-Alanine (R07460, EC 2.8.1.7). Catalysed by cysteine desulfurase: IT882_08980, IT882_10595.
